Metabolic network seed_Opt71421_1 of Haemophilus influenzae (strain ATCC 51907 / DSM 11121 / KW20 / Rd): one group of reactions.

- FACOAL140(ISO) (rxn05247): CoA + ATP + fa1 => diphosphate + AMP + fa1coa [cytoplasm]. Genes: peg.2 or peg.364
- FACOAL150(anteiso) (rxn05248): CoA + ATP + fa4 => diphosphate + AMP + fa4coa [cytoplasm]. Genes: peg.2 or peg.364
- FACOAL150(ISO) (rxn05249): CoA + ATP + fa3 => diphosphate + AMP + fa3coa [cytoplasm]. Genes: peg.2 or peg.364
- FACOAL160(ISO) (rxn05250): CoA + ATP + fa6 => diphosphate + AMP + fa6coa [cytoplasm]. Genes: peg.2 or peg.364
- FACOAL170(anteiso) (rxn05251): CoA + ATP + fa12 => diphosphate + AMP + fa12coa [cytoplasm]. Genes: peg.2 or peg.364
- FACOAL170(ISO) (rxn05252): CoA + ATP + fa11 => diphosphate + AMP + fa11coa [cytoplasm]. Genes: peg.2 or peg.364
- acyl-coenzyme A ligase (rxn09449): CoA + ATP + octadecanoate => octadecanoyl-CoA + diphosphate + AMP [cytoplasm]. Genes: peg.2 or peg.364
- O-Succinylbenzoate:CoA ligase (AMP-forming) (rxn02831): 2-succinylbenzoate + CoA + ATP => diphosphate + AMP + 2-succinylbenzoyl-CoA [cytoplasm]. Genes: peg.184
- Succinate:CoA ligase (ADP-forming) (rxn00285): succinyl-CoA + ADP + phosphate <=> CoA + ATP + succinate [cytoplasm]. Genes: peg.1143 and peg.1144
- acyl-coenzyme A ligase (rxn05736): CoA + ATP + tetradecanoate => tetradecanoyl-CoA + diphosphate + AMP [cytoplasm]. Genes: peg.2 or peg.364
- Palmitate:CoA ligase (AMP-forming) (rxn00947): hexadecanoate + CoA + ATP => hexadecanoyl-CoA + diphosphate + AMP [cytoplasm]. Genes: peg.2 or peg.364

Group: Ligases: forming carbon-sulfur bonds (EC 6.2)
